A KEGG organism pathway
Organism: Pseudomonas lundensis (Prokaryotes > Bacteria > other Gammaproteobacteria > Pseudomonas)
Projected from a reference pathway through KEGG orthologs, so not all of it need apply to this organism.

## Reaction sequence 1
1) D-Glucose 1-phosphate => dTDP-glucose. dTTP + D-Glucose 1-phosphate <=> Diphosphate + dTDP-glucose (R02328, EC 2.7.7.24). Catalysed by glucose-1-phosphate thymidylyltransferase: AA042_13740, AA042_01875.
2) dTDP-glucose => dTDP-4-oxo-6-deoxy-D-glucose. dTDP-glucose <=> dTDP-4-oxo-6-deoxy-D-glucose + H2O (R06513, EC 4.2.1.46). Catalysed by dTDP-glucose 4,6-dehydratase: AA042_11365.
3) dTDP-4-oxo-6-deoxy-D-glucose <=> dTDP-4-dehydro-beta-L-rhamnose (R06514, EC 5.1.3.13). Catalysed by dTDP-4-dehydrorhamnose 3,5-epimerase: AA042_13745.
4) dTDP-4-dehydro-beta-L-rhamnose => dTDP-L-rhamnose. dTDP-L-rhamnose + NADP+ <=> dTDP-4-dehydro-beta-L-rhamnose + NADPH + H+ (R02777, EC 1.1.1.133). Catalysed by dTDP-4-dehydrorhamnose reductase: AA042_11360.

## Further reactions
  D-Glucose 1-phosphate <=> D-Glucose 6-phosphate (R08639, EC 5.4.2.2). Catalysed by phosphoglucomutase: AA042_20940; phosphomannomutase / phosphoglucomutase: AA042_09825.
  1D-myo-Inositol 3-phosphate => myo-Inositol. 1D-myo-Inositol 3-phosphate + H2O <=> myo-Inositol + Orthophosphate (R01187, EC 3.1.3.25). Catalysed by myo-inositol-1(or 4)-monophosphatase: AA042_05370.
  myo-Inositol => 2,4,6/3,5-Pentahydroxycyclohexanone. myo-Inositol + NAD+ <=> 2,4,6/3,5-Pentahydroxycyclohexanone + NADH + H+ (R01183, EC 1.1.1.18). Catalysed by myo-inositol 2-dehydrogenase / D-chiro-inositol 1-dehydrogenase: AA042_00600.
  D-Glucose => D-Glucose 6-phosphate. ATP + D-Glucose <=> ADP + D-Glucose 6-phosphate (R00299, EC 2.7.1.2). Catalysed by glucokinase: AA042_16245.

## Compounds on the reference map, across all species
D-Glucose; D-Glucose 6-phosphate; D-Glucose 1-phosphate; myo-Inositol; Streptomycin; dTDP-4-dehydro-beta-L-rhamnose; 2,4,6/3,5-Pentahydroxycyclohexanone; dTDP-glucose; Streptidine 6-phosphate; Streptomycin 6-phosphate; 1-Amino-1-deoxy-scyllo-inositol; Dihydrostreptomycin 6-phosphate; 1-Amino-1-deoxy-scyllo-inositol 4-phosphate; 1-Guanidino-1-deoxy-scyllo-inositol 4-phosphate; 1D-1-Guanidino-3-amino-1,3-dideoxy-scyllo-inositol; dTDP-L-rhamnose; dTDP-L-dihydrostreptose; 1D-myo-Inositol 3-phosphate; 1-Guanidino-1-deoxy-scyllo-inositol; 1D-1-Guanidino-1-deoxy-3-dehydro-scyllo-inositol; O-(1->4)-alpha-L-Dihydrostreptosyl-streptidine 6-phosphate; NDP-N-methyl-L-glucosamine; N1-Amidinostreptamine 6-phosphate; dTDP-4-oxo-6-deoxy-D-glucose

Name of this pathway: Streptomycin biosynthesis - Pseudomonas lundensis
KEGG pathway plq00521
Class: Metabolism > Biosynthesis of other secondary metabolites

Streptomycin is an aminocyclitol-aminoglycoside antibiotic produced by Streptomyces griseus. Streptomycin consists of aminocyclitol (streptidine), 6-deoxyhexose (streptose), and N-methyl-L-glucosamine moieties, which are formed by independent biosynthetic pathways. All of the moieties are derived from D-glucose. The streptidine moiety is synthesized via myo-inositol, which is then oxidized at C-1 and transaminated to give scyllo-inosamine. After phosphorylation, the compound is transamidinated by arginine. The same procedure is repeated at the C-3 position. The streptose moiety is made from D-glucose via a dTDP-glucose pathway. The exact biosynthetic route for the N-methyl-L-glucosamine moiety is unknown, though the biosynthetic gene cluster have been proposed.

## Modules complete in this genome
  dTDP-L-Rha biosynthesis, Glc-1P => dTDP-L-Rha (M00793)

## Related pathways
  Polyketide sugar unit biosynthesis
